2838947.3 (emmamglass/ProbioticsAndWomensHealth): Chloroalkane and chloroalkene degradation
Organism: Enterobacter quasimori
8 reactions and 15 genes.
The model file names no subsystems; reactions are grouped by the subsystem or pathway that their identifiers have in BiGG, VMH, KEGG or MetaCyc, so a group may be only a fragment of its pathway.
Identifiers like sap:Sulac_0449 are KEGG genes, often of other species, which seem to stand in for this genome's matching genes.

1. cis-1,3-Dichloropropene chlorohydrolase, EC 3.8.1.5
   cis-1,3-Dichloropropene + H2O ⇌ H+ + Cl- + cis-3-Chloro-2-propene-1-ol  (cytosol)
   Genes: sap:Sulac_0449

2. 1,2-Dichloroethane halidohydrolase, EC 3.8.1.5
   Dutch liquid + H2O ⇌ 2-Chloroethanol + H+ + Cl-  (cytosol)
   Genes: sap:Sulac_0449

3. trans-1,3-Dichloropropene chlorohydrolase, EC 3.8.1.5
   trans-1,3-Dichloropropene + H2O ⇌ trans-3-Chloro-2-propene-1-ol + H+ + Cl-  (cytosol)
   Genes: sap:Sulac_0449

4. 2-Chloroethanol:Cytochrome C Oxidoreductase, EC 1.1.2.8
   2-Chloroethanol + Pyrroloquinoline-quinone → 2-Chloroethanal + PQQH2  (cytosol)
   Genes: mec:Q7C_1053

5. Chloroacetaldehyde:NAD+ oxidoreductase, EC 1.2.1.-, 1.2.1.3
   H2O + NAD + 2-Chloroethanal ⇌ Chloroacetic acid + NADH + 2 H+  (cytosol)
   Genes: lni:CWR52_09385

6. cis-3-Chloro-2-propene-1-ol:NAD+ oxidoreductase, EC 1.1.1.1
   cis-3-Chloro-2-propene-1-ol + NAD ⇌ cis-3-Chloroallyl aldehyde + NADH + H+  (cytosol)
   Genes: ecln:ECNIH4_12025 or gfe:Gferi_05060 or hya:HY04AAS1_1631 or esh:C1N69_12690 or enx:NI40_011590 or acac:EYQ97_13520 or bpt:Bpet3517 or reh:H16_B1699 or reh:H16_B0517 or ecli:ECNIH5_21630 or trb:HB776_05105

7. rxn06890, EC 1.2.1.3
   H2O + cis-3-Chloroallyl aldehyde → cis-3-Chloroacrylic acid + 3 H+  (cytosol)
   Genes: lni:CWR52_09385

8. Reduced Ferredoxin:Acetylene Oxidoreductase (Atp-Hydrolysing), EC 1.18.6.1
   Ethyne + H2O + ATP + H+ + Reducedferredoxin ⇌ Ethylene + ADP + Phosphate + Oxidizedferredoxin  (cytosol)
   Genes: dku:Desku_2205

Genes: ecln:ECNIH4_12025, gfe:Gferi_05060, hya:HY04AAS1_1631, esh:C1N69_12690, enx:NI40_011590, acac:EYQ97_13520, bpt:Bpet3517, reh:H16_B1699, reh:H16_B0517, ecli:ECNIH5_21630, trb:HB776_05105, mec:Q7C_1053, lni:CWR52_09385, sap:Sulac_0449, dku:Desku_2205